Path2Models BMID000000140759: Valine, leucine and isoleucine biosynthesis
Organism: Drosophila virilis
7 reactions and 2 genes.
The model assigns no subsystems; reactions are grouped by the KEGG pathway of their KEGG reaction, so a group may be only a fragment of its pathway. Arrows are two-way because the pipeline did not curate directions.

- NH4(+) + 2-oxobutanoate <=> L-threonine zwitterion in the intracellular. L-threonine ammonia-lyase (2-oxobutanoate-forming) (EC 4.3.1.19), encoded by Srr [Dvir_GJ23636].
- H(+) + NADH(2-) + NH4(+) + 4-methyl-2-oxopentanoate <=> L-leucine zwitterion + H2O + NAD(+) in the intracellular. L-leucine:NAD+ oxidoreductase (deaminating) (EC 1.4.1.9), encoded by Bcat [Dvir_GJ14823].
- 4-methyl-2-oxopentanoate + L-glutamate <=> L-leucine zwitterion + 2-oxoglutarate in the intracellular. L-Leucine:2-oxoglutarate aminotransferase (EC 2.6.1.42, 2.6.1.6, 2.6.1.67), encoded by Bcat [Dvir_GJ14823].
- 3-methyl-2-oxobutanoate + L-glutamate <=> L-valine zwitterion + 2-oxoglutarate in the intracellular. L-Valine:2-oxoglutarate aminotransferase (EC 2.6.1.42, 2.6.1.6), encoded by Bcat [Dvir_GJ14823].
- 2-oxoglutarate + L-isoleucine zwitterion <=> (S)-3-methyl-2-oxovalerate + L-glutamate in the intracellular. L-Isoleucine:2-oxoglutarate aminotransferase (EC 2.6.1.42, 2.6.1.67), encoded by Bcat [Dvir_GJ14823].
- 3-methyl-2-oxobutanoate + L-alanine zwitterion <=> L-valine zwitterion + pyruvate in the intracellular. L-Valine:pyruvate aminotransferase (EC 2.6.1.66), encoded by Bcat [Dvir_GJ14823].
- H(+) + NADH(2-) + NH4(+) + 3-methyl-2-oxobutanoate <=> L-valine zwitterion + H2O + NAD(+) in the intracellular. L-Valine:NAD+ oxidoreductase(deaminating) (EC 1.4.1.23, 1.4.1.9), encoded by Bcat [Dvir_GJ14823].